Glyoxylate and dicarboxylate metabolism - Meiothermus ruber DSM 1279
KEGG pathway mre00630
Organism: Meiothermus ruber DSM 1279 (Prokaryotes > Bacteria > Deinococcota > Meiothermus)
Derived from the reference map by orthology, which does not show that the pathway is active here.
Class: Metabolism > Carbohydrate metabolism

[Glyoxylate cycle (module M00012, complete in this genome)]
Step 1: Acetyl-CoA + Oxaloacetate <=> Citrate. Citrate + CoA <=> Acetyl-CoA + H2O + Oxaloacetate (R00351, EC 2.3.3.1). Catalysed by citrate synthase: K649_13930.
Step 2: Citrate <=> cis-Aconitate. Citrate <=> cis-Aconitate + H2O (R01325, EC 4.2.1.3). Catalysed by aconitate hydratase: K649_05780.
Step 3: cis-Aconitate <=> Isocitrate. Isocitrate <=> cis-Aconitate + H2O (R01900, EC 4.2.1.3). Catalysed by aconitate hydratase: K649_05780.
Step 4: Isocitrate => Glyoxylate. Isocitrate <=> Succinate + Glyoxylate (R00479, EC 4.1.3.1). Catalysed by isocitrate/methylisocitrate lyase: K649_03475.
Step 5: Acetyl-CoA + Glyoxylate <=> (S)-Malate. (S)-Malate + CoA <=> Acetyl-CoA + H2O + Glyoxylate (R00472, EC 2.3.3.9). Catalysed by malate synthase: K649_09905.
Step 6: (S)-Malate <=> Oxaloacetate. (S)-Malate + NAD+ <=> Oxaloacetate + NADH + H+ (R00342, EC 1.1.1.37). Catalysed by malate dehydrogenase: K649_04530.

[Propanoyl-CoA metabolism, propanoyl-CoA => succinyl-CoA (module M00741, partly present)]
Step 1: Propanoyl-CoA => (S)-Methylmalonyl-CoA. Reaction R01859. No gene is listed for this step.
Step 2: (S)-Methylmalonyl-CoA => (R)-Methylmalonyl-CoA. (R)-Methylmalonyl-CoA <=> (S)-Methylmalonyl-CoA (R02765, EC 5.1.99.1). Catalysed by methylmalonyl-CoA/ethylmalonyl-CoA epimerase: K649_10790.
Step 3: (R)-Methylmalonyl-CoA <=> Succinyl-CoA (R00833, EC 5.4.99.2). Catalysed by methylmalonyl-CoA mutase, N-terminal domain: K649_04290, K649_03140; methylmalonyl-CoA mutase, C-terminal domain: K649_14690.

[Further reactions]
- Acetyl-CoA => Acetoacetyl-CoA. 2 Acetyl-CoA <=> CoA + Acetoacetyl-CoA (R00238, EC 2.3.1.9). Catalysed by acetyl-CoA C-acetyltransferase: K649_12975.
- (R)-3-Hydroxybutanoyl-CoA => Crotonoyl-CoA. (R)-3-Hydroxybutanoyl-CoA <=> Crotonoyl-CoA + H2O (R03027, EC 4.2.1.55). Catalysed by 3-hydroxybutyryl-CoA dehydratase: K649_14190.
- (2S)-Ethylmalonyl-CoA <=> (2R)-Ethylmalonyl-CoA (R09979, EC 5.1.99.1). Catalysed by methylmalonyl-CoA/ethylmalonyl-CoA epimerase: K649_10790.
- Glycolate + Oxygen <=> Glyoxylate + Hydrogen peroxide (R00475, EC 1.1.3.15). Catalysed by glycolate dehydrogenase FAD-linked subunit: K649_11840, K649_08760; glycolate dehydrogenase FAD-binding subunit: K649_08755, K649_03260; glycolate dehydrogenase iron-sulfur subunit: K649_08750.
- Glyoxylate + L-Glutamate => 2-Oxoglutarate + Glycine. Glycine + 2-Oxoglutarate <=> Glyoxylate + L-Glutamate (R00372, EC 2.6.1.44). Catalysed by alanine-glyoxylate transaminase / serine-glyoxylate transaminase / serine-pyruvate transaminase: K649_03330.
- Glyoxylate => Glycine. L-Alanine + Glyoxylate <=> Pyruvate + Glycine (R00369, EC 2.6.1.44). Catalysed by alanine-glyoxylate transaminase / serine-glyoxylate transaminase / serine-pyruvate transaminase: K649_03330.
- Glycine => L-Serine. 5,10-Methylenetetrahydrofolate + Glycine + H2O <=> Tetrahydrofolate + L-Serine (R00945, EC 2.1.2.1). Catalysed by glycine hydroxymethyltransferase: glyA (K649_07970).
- L-Serine + Glyoxylate <=> Hydroxypyruvate + Glycine (R00588, EC 2.6.1.45). Catalysed by alanine-glyoxylate transaminase / serine-glyoxylate transaminase / serine-pyruvate transaminase: K649_03330.
- Glycine => Ammonia. Glycine + Tetrahydrofolate + NAD+ <=> 5,10-Methylenetetrahydrofolate + Ammonia + CO2 + NADH + H+ (R01221, EC 1.4.1.27). Catalysed by glycine cleavage system P protein (glycine dehydrogenase): K649_14010; dihydrolipoyl dehydrogenase: K649_14900, K649_10915; glycine cleavage system T protein (aminomethyltransferase): K649_14000; glycine cleavage system H protein: K649_14005.
- Glycolate => Glyoxylate. Glycolate + Acceptor <=> Glyoxylate + Reduced acceptor (R00476, EC 1.1.99.14). Catalysed by glycolate dehydrogenase FAD-linked subunit: K649_11840, K649_08760; glycolate dehydrogenase FAD-binding subunit: K649_08755, K649_03260; glycolate dehydrogenase iron-sulfur subunit: K649_08750.
- L-Glutamate => L-Glutamine. ATP + L-Glutamate + Ammonia <=> ADP + Orthophosphate + L-Glutamine (R00253, EC 6.3.1.2). Catalysed by glutamine synthetase: K649_09295, K649_03500, K649_08315.
- D-Glycerate => 2-Phospho-D-glycerate. D-Glycerate + ATP <=> 2-Phospho-D-glycerate + ADP (R08572, EC 2.7.1.165). Catalysed by glycerate 2-kinase: K649_08730.
- Acetate => Acetyl-CoA. ATP + Acetate + CoA <=> AMP + Diphosphate + Acetyl-CoA (R00235, EC 6.2.1.1). Catalysed by acetyl-CoA synthetase: K649_06160, K649_06165, K649_06170, K649_11425.
- 4-Hydroxy-2-oxoglutarate <=> Pyruvate + Glyoxylate (R00470, EC 4.1.3.16, 4.1.3.42). Catalysed by 2-dehydro-3-deoxyphosphogluconate aldolase / (4S)-4-hydroxy-2-oxoglutarate aldolase: K649_00995; 4-hydroxy-2-oxoglutarate aldolase: K649_10895.
- N-Formylderivatives => Formate. 10-Formyltetrahydrofolate + H2O <=> Formate + Tetrahydrofolate (R00944, EC 3.5.1.10). Catalysed by formyltetrahydrofolate deformylase: purU (K649_01235).
- N-Formylderivatives => Formate. L-Formylkynurenine + H2O <=> Formate + L-Kynurenine (R01959, EC 3.5.1.9). Catalysed by arylformamidase: K649_11910; arylformamidase: K649_04565.

[Modules complete in this genome]
- Glyoxylate cycle (M00012)
- Glycine cleavage system (M00621)
